LOC104827011 targets (part 3 of 3)
Tarenaya hassleriana, PlantRegMap

Product: dof zinc finger protein DOF5.1-like
Method: promoter scan with the factor's binding motif, no further support

Genes with the motif in their promoter, continued:
LOC104811660, LOC104800586, LOC104818781, LOC104818132, LOC104819868, LOC104826865, LOC104824094, LOC104804677, LOC104800696, LOC104819831, LOC104815909, LOC104807834, LOC104827667, LOC104827443, LOC104812785, LOC104808200, LOC104826372, TRNAA-CGC, LOC104805339, LOC104808048, LOC104808516, LOC104801152, LOC104823117, LOC104811118, LOC104798363,
LOC104822341, LOC104811664, LOC104802000, LOC104805019, LOC104820670, LOC104814172, LOC104805555, LOC104818388, LOC104807474, LOC104826444, LOC104807182, LOC104813923, LOC104815383, LOC104798729, LOC104826016, LOC104806731, LOC104803546, LOC104824011, LOC104811423, LOC104818810, LOC104809815, LOC104826837, LOC104809586, LOC104808352, LOC104800417,
LOC104799786, LOC104799940, LOC104825815, LOC104812569, LOC104801264, LOC104821701, LOC104801444, LOC104822088, LOC104816875, LOC104807962, LOC104803506, LOC104807763, LOC104812543, LOC104804751, LOC104827010, LOC104809249, LOC104816139, LOC104815315, LOC104816769, LOC104814578, LOC104810102, LOC104818645, LOC104815926, LOC104800522, LOC104808848,
LOC104820956, LOC104823882, LOC104819822, LOC104825158, LOC104823165, LOC104820753, LOC104827047, LOC104801341, LOC104806377, LOC104826419, LOC104824699, LOC104809781, LOC104808426, LOC104821571, LOC104801173, LOC104808254, LOC104824002, LOC104817731, LOC104818658, LOC104820762, LOC104825713, LOC104812596, LOC104799558, LOC104825970, TRNAH-GUG,
LOC104819532, LOC104815585, LOC104798367, LOC104803779, LOC104810357, LOC104821707, LOC104825024, LOC104819124, LOC104818996, LOC104827329, LOC104804838, LOC104813523, LOC104810628, LOC104823118, LOC104810463, LOC104817836, LOC104821974, LOC104803526, LOC104803748, LOC104802473, LOC104813596, LOC104811799, LOC104812602, LOC104800465, LOC104815811,
LOC104799284, LOC104824400, LOC104816560, LOC104822797, LOC104809148, TRNAR-UCU, LOC104816590, LOC104822151, LOC104806341, LOC104805422, LOC104805792, LOC104807459, LOC104806648, LOC104826459, LOC104801518, LOC104801256, LOC104798957, LOC104826910, LOC104801259, LOC104810212, LOC104821675, LOC104821860, LOC104819870, LOC104824770, LOC104806254,
LOC104800010, LOC104816067, LOC104813857, LOC104816742, LOC104803438, LOC104826917, LOC104812665, LOC104817133, LOC104821614, LOC104819586, LOC104813463, LOC104811364, LOC104811794, LOC104813194, LOC104803733, LOC104818549, LOC104798674, LOC104814710, LOC104803628, LOC104807158, LOC104803485, LOC104801532, LOC104814038, LOC104805049, LOC104801058,
LOC104809878, LOC104824636, LOC104815064, LOC104812027, LOC104827058, LOC104814304, LOC104806094, LOC104803277, LOC104822929, LOC104820429, LOC104802414, LOC104809811, LOC104799908, LOC104816403, LOC104816296, LOC104807756, LOC104820150, LOC104804293, LOC104810960, LOC104823716, LOC104816346, LOC104823695, LOC104807036, LOC104821102, LOC104814749,
LOC104813184, LOC104826178, LOC104817028, LOC104814399, LOC104812281, LOC104815104, LOC104817623, LOC104823862, LOC104809113, LOC104824563, LOC104798460, LOC104801405, LOC104818659, LOC104812318, LOC104801001, LOC104818509, LOC104824312, LOC104812159, LOC104812086, LOC104806101, LOC104813874, LOC104809938, LOC104821376, LOC104822544, LOC104807139,
LOC104803245, LOC104826489, LOC104804520, LOC104806420, LOC104808067, LOC104805731, LOC104806299, LOC104798926, LOC104812001, LOC104818459, LOC104801359, LOC104809650, LOC104822658, LOC104815618, LOC104806155, LOC104803405, LOC104826653, LOC104799370, LOC104805180, LOC104822153, LOC104811997, LOC104810133, LOC104824179, LOC104817771, LOC104825806,
LOC104806175, LOC104822297, LOC104807582, LOC104805419, LOC104816866, LOC104803529, LOC104805511, LOC104800949, LOC104799355, LOC104824916, LOC104803537, LOC104806095, LOC104820990, LOC104810117, LOC104827380, LOC104821778, LOC104805314, LOC104826049, LOC104806754, LOC104800004, LOC104801293, LOC104826274, LOC104802317, LOC104821877, LOC104821016,
LOC104804662, LOC104813766, LOC104802983, LOC104801979, LOC104800273, LOC104820139, LOC104804195, LOC104808628, LOC104820983, LOC104808890, LOC104800654, LOC104806283, LOC104815651, LOC104809097, LOC104799232, LOC104826333, LOC104811533, TRNAT-AGU, LOC104819576, LOC104814158, LOC104824493, LOC104798350, LOC104826023, LOC104818020, LOC104815475,
LOC104820143, LOC104820893, LOC104814853, LOC104802392, LOC104810467, LOC104826642, LOC104809582, LOC104809374, LOC104815620, LOC104818148, LOC104819768, LOC104800574, LOC104826425, LOC104812333, LOC104817049, LOC104800642, LOC104806121, LOC104801961, LOC104802267, LOC104810554, LOC104800121, LOC104809926, LOC104798431, LOC104815914, LOC104823297,
LOC104811646, LOC104800924, LOC104820408, LOC104809012, LOC104814246, LOC104810342, LOC104800788, LOC104801683, LOC104802110, LOC104819658, LOC104816630, LOC104802875, LOC104802941, LOC104813790, LOC104803039, LOC104824515, LOC104822792, LOC104804711, LOC104808154, LOC104801205, LOC104818862, LOC104826804, LOC104819736, LOC104807999, LOC104826431,
LOC104826188, LOC104824467, LOC104805357, LOC104805671, LOC104821080, LOC104827541, LOC104811608, LOC104810763, LOC104827310, LOC104804141, LOC104818010, LOC104805232, LOC104812979, LOC104811854, LOC104817233, LOC104806512, LOC104823318, LOC104814320, LOC104821375, LOC104820003, LOC104817542, LOC104811416, LOC104801807, LOC104799714, LOC104822424,
LOC104818085, LOC104805618, LOC104802615, LOC104824695, LOC104818283, LOC104807569, LOC104810470, LOC104818308, LOC104800809, LOC104821953, LOC104823017, LOC104825847, LOC104822886, LOC104808514, LOC104815459, LOC104799641, LOC104827370, LOC104817525, LOC104813737, LOC104826315, LOC104821466, LOC104808093, LOC104816543, LOC104816291, LOC104806738,
LOC104826562, LOC104807157, LOC104821848, LOC104817255, LOC104807669, LOC104800226, LOC104824810, LOC104804851, LOC104802546, LOC104813141, LOC104822656, TRNAG-GCC, LOC104816934, LOC104805597, LOC104818519, LOC104801023, LOC104801381, LOC104823455, LOC104811941, LOC104813860, LOC104802940, LOC104799233, LOC104818123, LOC104823904, LOC104806347,
LOC104807827, LOC104821316, LOC104822963, LOC104799930, LOC104819040, LOC104809109, LOC104805571, LOC104813052, LOC104817648, LOC104806836, LOC104811777, LOC104801366, LOC104825065, LOC104821667, LOC104799842, LOC104805056, LOC104803062, LOC104821410, LOC104823747, LOC104823428, LOC104808149, LOC104806365, LOC104805427, LOC104812854, LOC104804000,
LOC104826674, LOC104801104, LOC104807811, LOC104805953, LOC104812150, LOC104808845, LOC104808265, LOC104812276, LOC104818743, LOC104819922, LOC104812045, LOC104809702, LOC104816986, LOC104824401, LOC104823206, LOC104808022, LOC104805933, LOC104801831, LOC104821373, LOC104800795, LOC104827716, LOC104805305, LOC104803272, LOC104801201, LOC104807025,
LOC104799760, LOC104801476, LOC104826257, LOC104821013, LOC104809516, LOC104798909, LOC104802254, LOC104822943, LOC104809607, LOC104821172, LOC104821730, LOC104825486, LOC104812590, LOC104821084, LOC104811782, LOC104805753, LOC104800884, LOC104810720, LOC104810541, LOC104811092, LOC104817372, LOC104811778, LOC104806543, LOC104804552, LOC104819492,
LOC104815063, LOC104808870, LOC104803448, LOC104803063, LOC104799929, LOC104804532, LOC104825702, LOC104822423, LOC104813037, LOC104813490, LOC104823091, LOC104811032, LOC104820891, LOC104820783, LOC104799407, LOC104799942, LOC104819440, LOC104816812, LOC104818080, LOC104816461, LOC104813278, LOC104822407, LOC104801618, LOC104819851, LOC104811488,
LOC104808735, LOC104800528, LOC104814149, LOC104819227, LOC104818601, LOC104816541, LOC104821059, LOC104799268, LOC104816602, LOC104819720, LOC104822295, LOC104810553, LOC104801139, LOC104801718, LOC104812002, LOC104821103, LOC104799372, LOC104804515, LOC104800853, LOC104799406, LOC104816203, LOC104805433, LOC104823009, LOC104820889, LOC104819656,
LOC104821669, LOC104808955, LOC104818904, LOC104819427, LOC104819816, LOC104827540, LOC104825794, LOC104822377, LOC104807667, LOC104820795, LOC104808282, LOC104800080, LOC104810966, LOC104805437, LOC104800616, LOC104814272, LOC104815458, LOC104826503, LOC104812119, LOC104807934, LOC104813384, LOC104820094, LOC104799332, LOC104822004, LOC104808920,
LOC104809633, LOC104826213, LOC104823825, LOC104813875, LOC104812541, LOC104818902, LOC104821941, LOC104818783, LOC104813779, LOC104820575, LOC104805770, LOC104813687, LOC104822699, LOC104815572, LOC104810915, LOC104804430, LOC104818888, LOC104816762, LOC104805726, LOC104814185, LOC104818820, LOC104801180, LOC104817591, LOC104804883, LOC104823629,
LOC104827741, LOC104801932, LOC104809829, LOC104799990, LOC104827724, LOC104822340, LOC104820565, LOC104820903, LOC104820361, LOC104807525, LOC104815969, LOC104808598, LOC104826273, LOC104804303, LOC104815085, LOC104814142, LOC104814099, LOC104818414, LOC104820480, LOC104817735, LOC104812111, LOC104814779, LOC104811661, LOC104802256, LOC104800108,
LOC104808999, LOC104798642, LOC104810695, LOC104803598, LOC104813704, LOC104803897, LOC104820877, LOC104821866, LOC104820941, LOC104819650, LOC104809971, LOC104821725, LOC104812334, LOC104811874, LOC104805132, LOC104817425, LOC104821209, LOC104820466, LOC104812738, LOC104804177, LOC104821377, LOC104822090, LOC104822241, LOC104805796, LOC104800442,
LOC104802251, LOC104816109, LOC104814639, LOC104818511, LOC104822248, LOC104804707, LOC104809316, LOC104819710, LOC104824967, LOC104825014, LOC104824686, LOC104820281, LOC104800062, LOC104825259, LOC104827695, LOC104820078, LOC104804565, LOC104826236, LOC104807316, LOC104805545, LOC104813420, LOC104799857, LOC104809562, LOC104800663, LOC104821771,
LOC104825067, LOC104804236, LOC104807210, LOC104809879, LOC104800210, LOC104825145, LOC104813935, LOC104824519, LOC104818352, LOC104809466, LOC104818844, LOC104822265, LOC104816545, LOC104812990, LOC104800418, LOC104808816, LOC104802139, LOC104817234, LOC104815794, LOC104814724, LOC104825797, LOC104809407, LOC104820932, LOC104803655, LOC104801967,
LOC104805755, LOC104816920, LOC104827203, LOC104803967, LOC104825323, LOC104816933, LOC104822722, LOC104820699, LOC104801110, LOC104805882, LOC104802969, LOC104819316, LOC104814447, LOC104827518, LOC104801207, LOC104804240, LOC104815496, LOC104799088, LOC104812607, LOC104818994, LOC104810980, LOC104810031, LOC104809782, LOC104820167, LOC104827281,
LOC104822755, LOC104823577, LOC104806525, LOC104827662, LOC104800678, LOC104818007, LOC104801591, LOC104800894, LOC104806375, LOC104815649, LOC104805247, LOC104800974, LOC104819449, LOC104802650, LOC104815844, LOC104801078, LOC104801079, LOC104809183, LOC104803818, LOC104814442, LOC104813280, LOC104818506, LOC104813606, LOC104800497, LOC104806523,
LOC104809618, LOC104826950, LOC104801118, LOC104820745, LOC104799119, LOC104823142, LOC104813850, LOC104798389, LOC104812186, LOC104815388, LOC104814511, LOC104819676, LOC104802269, LOC104801942, LOC104804858, LOC104805677, LOC104823365, LOC104826852, LOC104800931, LOC104818780, LOC104805185, LOC104826513, LOC104798495, LOC104816520, LOC104804819,
LOC104813092, LOC104820512, LOC104827634, LOC104800162, LOC104820419, LOC104825771, LOC104826897, LOC104809956, LOC104811107, LOC104820919, LOC104799026, LOC104820135, LOC104815500, LOC104825038, LOC104821914, LOC104806899, LOC104808275, LOC104812706, LOC104823841, LOC104820922, LOC104810161, LOC104811744, LOC104807323, LOC104824575, LOC104815414,
LOC104811942, LOC104810611, LOC104802609, LOC104827112, LOC104814136, LOC104819986, LOC104818331, LOC104815436, LOC104812246, LOC104822408, LOC104799844, LOC104806148, LOC104820453, LOC104813192, LOC104806794, LOC104815419, LOC104799563, LOC104804165, LOC104807300, LOC104824086, LOC104822496, LOC104809079, LOC104804885, LOC104803004, LOC104806765,
LOC104813924, LOC104813451, LOC104801250, LOC104806552, LOC104814196, LOC104800833, LOC104808970, LOC104818953, LOC104815000, LOC104816781, LOC104809898, LOC104821893, LOC104825848, LOC104812447, LOC104801583, LOC104821011, LOC104816922, LOC104819075, LOC104809658, LOC104803594, LOC104803265, LOC104799090, LOC104822134, LOC104804120, LOC104799292,
LOC104811914, LOC104815535, LOC104799336, LOC104814369, LOC104800160, LOC104805146, LOC104816737, LOC104821315, LOC104820341, LOC104809424, LOC104825923, LOC104799254, LOC104820857, LOC104813506, LOC104822461, LOC104827221, LOC104808422, LOC104816515, LOC104821131, LOC104827264, LOC104823724, LOC104827170, LOC104802001, LOC104809032, LOC104799788,
LOC104810814, TRNAV-CAC, LOC104808927, LOC104799410, LOC104809854, LOC104816919, LOC104821040, LOC104815642, LOC104823776, LOC104813985, LOC104807373, LOC104824088, LOC104804284, LOC104806456, LOC104820680, LOC104827301, LOC104821650, LOC104822317, LOC104822217, LOC104813330, LOC104803282, LOC104825505, LOC104798570, LOC104811591, LOC104815404,
LOC104813013, LOC104823329, LOC104824462, LOC104806014, LOC104813921, LOC104799311, LOC104817137, LOC104814927, LOC104821253, LOC104801925, LOC104806789, LOC104822400, LOC104823001, LOC104802320, LOC104821392, LOC104820006, LOC104805917, LOC104811928, LOC104826398, LOC104806371, LOC104818083, LOC104820987, LOC104805603, LOC104813094, LOC104821032,
LOC104804458, LOC104826024, LOC104804392, LOC104807916, LOC104810817, LOC104814362, LOC104817047, LOC104808140, LOC104801943, LOC104826293, LOC104819083, LOC104814331, LOC104821973, LOC104808832, LOC104813746, LOC104814521, LOC104824405, LOC104809377, LOC104813201, LOC104823130, LOC104822737, LOC104805026, LOC104812099, LOC104826550, LOC104805764,
LOC104824077, LOC104823433, LOC104812695, LOC104810065, LOC104819556, LOC104814019, LOC104799508, LOC104802550, LOC104827719, LOC104825901, LOC104821427, LOC104807957, LOC104807421, LOC104803836, LOC104800849, LOC104803361, LOC104812926, LOC104819246, LOC104809623, LOC104823796, LOC104803334, LOC104807356, LOC104813971, LOC104827057, LOC104818483,
LOC104810492, LOC104819286, LOC104800747, LOC104818985, LOC104802656, LOC104817820, LOC104801511, LOC104803232, LOC104800771, LOC104818884, LOC104815622, LOC104824589, LOC104799287, LOC104817903, LOC104818057, LOC104801748, LOC104810869, LOC104805617, LOC104817576, LOC104810476, LOC104800628, LOC104805615, LOC104806536, LOC104825305, LOC104826965,
LOC104813414, LOC104827204, LOC104823803, LOC104809756, LOC104815107, LOC104819607, LOC104820995, LOC104806818, LOC104827457, LOC104820568, LOC104823581, LOC104816878, LOC104801379, LOC104825365, LOC104827067, LOC104820276, LOC104819218, LOC104801189, LOC104823057, LOC104803662, LOC104809349, LOC104800064, LOC104804250, LOC104827539, LOC104812114,
LOC104815421, LOC104812057, LOC104805621, LOC104824995, LOC104807261, LOC104823856, LOC104807969, LOC104808796, LOC104817521, LOC104823758, LOC104808308, LOC104811267, LOC104811976, LOC104825465, LOC104816049, LOC104809237, LOC104816065, LOC104809833, LOC104819655, LOC104803340, LOC104817181, LOC104813381, LOC104809514, LOC104827277, LOC104815052,
LOC104816829, LOC104801911, LOC104816234, LOC104827135, LOC104821492, LOC104803605, LOC104817959, LOC104813658, LOC104812463, LOC104806458, LOC104802634, LOC104809084, LOC104816497, LOC104824353, LOC104819680, LOC104805123, LOC104820701, LOC104804605, LOC104817246, LOC104823730, LOC104825689, LOC104803069, LOC104820357, LOC104821330, LOC104804958,
LOC104819029, LOC104810477, LOC104817214, LOC104824305, LOC104822260, LOC104817972, LOC104798376, LOC104802887, LOC104810534, LOC104810651, LOC104823976, LOC104811491, LOC104805242, LOC104807887, LOC104806230, LOC104816873, LOC104806468, LOC104825461, LOC104814207, LOC104809797, LOC104802792, LOC104804968, LOC104827075, LOC104805429, LOC104804316,
LOC104798963, LOC104811749, LOC104812155, LOC104806360, LOC104809114, LOC104819858, LOC104808570, LOC104806481, LOC104826206, LOC104818917, LOC104800962, LOC104802909, LOC104823266, LOC104826805, LOC104811640, LOC104800157, LOC104825525, LOC104803697, LOC104812822, LOC104803150, LOC104799939, LOC104800900, LOC104821164, LOC104810139, LOC104822922,
LOC104806060, LOC104809664, LOC104827622, LOC104803524, LOC104825606, LOC104802073, LOC104810464, LOC104820231, LOC104825279, LOC104811775, LOC104812383, LOC104825100, LOC104800411, LOC104814164, LOC104804410, LOC104825370, LOC104812851, LOC104825336, LOC104806663, LOC104805350, LOC104820316, LOC104807862, LOC104819501, LOC104806140, LOC104825947,
LOC104809024, LOC104817541, LOC104820383, LOC104823866, LOC104817781, LOC104798888, LOC104814798, LOC104826783, LOC104801695, LOC104802630, LOC104816925, LOC104818464, LOC104816687, LOC104819179, LOC104799738, LOC104821038, LOC104825957, LOC104799789, LOC104817955, LOC104817434, LOC104810623, LOC104810021, LOC104817928, LOC104813977, LOC104815652,
LOC104818392, LOC104821836, LOC104799779, LOC104808906, LOC104811453, LOC104818720, LOC104805659, LOC104819536, LOC104821266, LOC104824992, LOC104812239, LOC104815824, LOC104811506, LOC104809129, LOC104798610, LOC104825433, LOC104817284, LOC104814978, LOC104809211, LOC104825455, LOC104802174, LOC104815780, LOC104807086, LOC104816152, LOC104818722,
LOC104820614, LOC104799424, LOC104800197, LOC104818848, LOC104826932, LOC104827516, LOC104807689, LOC104812697, LOC104799852, LOC104801380, LOC104801487, LOC104805777, LOC104815877, LOC104805866, LOC104809375, LOC104824853, LOC104800807, LOC104800214, LOC104803307, LOC104805119, LOC104824835, LOC104813115, LOC104813637, LOC104810280, LOC104817734,
LOC104814368, LOC104811001, LOC104823240, LOC104821913, LOC104800524, LOC104805664, LOC104806381, LOC104807260, LOC104823093, LOC104823485, LOC104821047, LOC104822783, LOC104800353, LOC104813080, LOC104819740, LOC104813496, LOC104819015, LOC104809385, LOC104807321, LOC104800851, LOC104803873, LOC104815380, LOC104813781, LOC104826021, LOC104802863,
LOC104821684, LOC104819205, LOC104818603, LOC104821769, LOC104807242, LOC104807532, LOC104806603, LOC104822945, LOC104805633, LOC104798906, LOC104802109, LOC104817936, LOC104798577, LOC104822936, LOC104819222, LOC104805421, LOC104826863, LOC104821518, LOC104826726, LOC104824655, LOC104799079, LOC104798525, LOC104798870, LOC104799533, LOC104807935,
LOC104800383, LOC104822212, LOC104810310, LOC104801337, LOC104826534, LOC104825142, LOC104824372, LOC104804542, LOC104811085, LOC104815593, LOC104807964, LOC104827061, LOC104822635, LOC104818936, LOC104803561, LOC104813986, LOC104816955, LOC104806934, LOC104801015, LOC104808013, LOC104821100, LOC104823560, LOC104817818, LOC104817733, LOC104806659,
LOC104807517, LOC104813911, LOC104810953, LOC104798450, LOC104826970, LOC104812770, LOC104824961, LOC104809468, LOC104808414, LOC104812326, LOC104826472, LOC104805060, LOC104803602, LOC104804693, LOC104805003, LOC104805918, LOC104798672, LOC104815366, LOC104819023, LOC104809673, LOC104799537, LOC104807364, LOC104801182, LOC104807820, LOC104815518,
LOC104806746, LOC104806259, LOC104822661, TRNAT-CGU, LOC104809488, LOC104818358, LOC104826220, LOC104817147, LOC104806511, LOC104827017, LOC104801726, LOC104809991, LOC104818823, LOC104805411, LOC104806280, LOC104801947, LOC104826233, LOC104821335, LOC104818853, LOC104816373, LOC104805672, LOC104821972, LOC104800223, LOC104803305, LOC104820992,
LOC104811917, LOC104812131, LOC104821844, LOC104807656, LOC104805609, LOC104813967, LOC104799364, LOC104809016, LOC104814548, LOC104801596, LOC104812122, LOC104803990, LOC104822856, LOC104824206, LOC104808750, LOC104821664, LOC104826964, LOC104807512, LOC104816790, LOC104818229, LOC104822913, LOC104824753, LOC104811698, LOC104824475, LOC104814174,
LOC104800041, LOC104824681, LOC104806717, LOC104814735, LOC104827116, LOC104812487, LOC104824621, LOC104826942, LOC104804540, LOC104813501, LOC104816550, LOC104824285, LOC104799720, LOC104817669, LOC104814755, LOC104799612, LOC104826535, LOC104799542, LOC104806177, LOC104806651, LOC104803626, LOC104804658, LOC104802681, LOC104826473, LOC104800876,
LOC104825827, LOC104819935, LOC104809018, LOC104799326, LOC104817758, LOC104819518, LOC104804694, LOC104805128, LOC104825559, LOC104813575, LOC104819584, LOC104809794, LOC104812529, LOC104820243, LOC104804498, LOC104812409, LOC104808703, LOC104798795, LOC104802065, LOC104820081, LOC104822704, LOC104826303, LOC104819756, LOC104801650, LOC104809312,
LOC104811082, LOC104822460, LOC104826732, LOC104821875, LOC104803564, LOC104821606, LOC104818046, LOC104812850, LOC104804339, LOC104811257, LOC104825050, LOC104822179, LOC104819255, LOC104825720, LOC104822683, LOC104824872, LOC104800725, LOC104823311, LOC104812063, LOC104825926, LOC104826954, LOC104813252, LOC104799342, LOC104813346, LOC104813610,
LOC104817994, LOC104817855, LOC104824067, LOC104802885, LOC104818732, LOC104821042, LOC104812815, LOC104803452, LOC104814275, LOC104811921, LOC104809496, LOC104808821, LOC104805296, LOC104820286, LOC104799114, LOC104816462, LOC104812550, LOC104811857, LOC104809924, LOC104805624, LOC104822177, LOC104811307, LOC104820751, LOC104805291, LOC104820668,
LOC104824822, LOC104801377, LOC104826918, LOC104816583, LOC104824266, LOC104802752, LOC104821020, LOC104802566, LOC104815298, LOC104806108, LOC104811485, LOC104802997, LOC104823839, LOC104811607, LOC104817267, LOC104819327, LOC104812843, LOC104811277, TRNAL-CAG, LOC104800185, LOC104827611, LOC104818922, TRNAA-AGC, LOC104823372, LOC104814341,
LOC104802470, LOC104801100, LOC104819177, LOC104814319, LOC104815269, LOC104823514, LOC104815045, LOC104811725, LOC104811144, LOC104822425, LOC104826800, LOC104799819, LOC104806701, LOC104799978, TRNAE-UUC, LOC104826794, LOC104804610, LOC104806725, LOC104803724, LOC104812763, LOC104808913, LOC104812361, LOC104810380, LOC104826184, LOC104800550,
LOC104818218, LOC104806857, LOC104826294, LOC104826748, LOC104824532, LOC104804208, LOC104798816, LOC104824364, LOC104799194, LOC104799016, LOC104807413, LOC104812666, LOC104822068, LOC104802977, LOC104826058, LOC104805541, LOC104824494, LOC104822677, LOC104824089, LOC104826599, LOC104817447, LOC104823346, LOC104801814, LOC104801599, LOC104815446,
LOC104798608, LOC104801160, LOC104800875, LOC104819239, LOC104814389, LOC104814528, LOC104805807, LOC104806716, LOC104821091, LOC104810634, LOC104800916, LOC104810205, LOC104822077, LOC104825309, LOC104816755, LOC104820714, LOC104817581, LOC104810761, LOC104815847, LOC104825524, LOC104817053, LOC104814409, LOC104802562, LOC104817858, LOC104802228,
LOC104805765, LOC104822994, LOC104813797, LOC104817596
